Carbohydrate-active enzymes of one genome, by CAZy family (locus or protein name [GenBank protein]).
Glycoside Hydrolases (GH) in 174 proteins; GlycosylTransferases (GT) in 59 proteins; Polysaccharide Lyases (PL) in 13 proteins; Carbohydrate Esterases (CE) in 19 proteins; Carbohydrate-Binding Modules (CBM) in 66 proteins

GH1
  OGI70_01205 [WFA88237.1]
  OGI70_07860 (AscB) [WFA86818.1]
  OGI70_10630 [WFA88352.1]
  OGI70_29920 [WFA85055.1]
  OGI70_23360 [WFA83884.1]
  OGI70_05665 (AscB) [WFA86415.1]
  OGI70_07405 [WFA86736.1]
  OGI70_09010 [WFA87023.1]
  OGI70_00450 [WFA85447.1]
  OGI70_29290 [WFA84951.1]
  OGI70_20025 [WFA83301.1]
  OGI70_07735 [WFA86794.1]
  OGI70_01195 [WFA85582.1]
  OGI70_08335 [WFA86903.1]
  OGI70_05055 [WFA86308.1]
  OGI70_08045 [WFA86852.1]
  OGI70_10330 [WFA87273.1]
  OGI70_05725 [WFA86427.1]
GH2
  OGI70_17645 [WFA82867.1]
  OGI70_11725 [WFA87533.1]
  OGI70_09785 [WFA87172.1]
  OGI70_13675 [WFA87896.1]
  OGI70_08065 [WFA86856.1]
  OGI70_13310 [WFA87830.1]
  OGI70_29255 [WFA84945.1]
GH2+CBM6+CBM6
  OGI70_19500 [WFA83203.1]
GH3
  OGI70_03840 (NagZ) [WFA86074.1]
  OGI70_13505 [WFA87864.1]
  OGI70_23550 [WFA83918.1]
  OGI70_22815 (NagZ) [WFA83820.1]
  OGI70_10940 (NagZ) [WFA87386.1]
  OGI70_08110 [WFA88319.1]
  OGI70_15135 (BglX) [WFA88164.1]
  OGI70_20760 [WFA83443.1]
  OGI70_19825 [WFA83267.1]
  OGI70_09060 [WFA87033.1]
  OGI70_30460 [WFA88577.1]
  OGI70_23490 [WFA83907.1]
GH3+CBM6
  OGI70_26985 [WFA84536.1]
GH4
  OGI70_08880 [WFA86999.1]
  OGI70_19010 [WFA83112.1]
  OGI70_23400 [WFA83892.1]
  OGI70_08770 [WFA86978.1]
GH5
  OGI70_10680 [WFA87337.1]
  OGI70_11890 [WFA87564.1]
GH5+CBM13
  OGI70_09225 [WFA87064.1]
GH5+CBM46
  OGI70_10640 [WFA87329.1]
GH6+CBM3
  OGI70_19030 [WFA83115.1]
GH8
  OGI70_09200 [WFA87059.1]
GH9+CBM3+CBM3
  OGI70_18390 [WFA88446.1]
GH10
  OGI70_25470 [WFA84259.1]
  OGI70_00630 [WFA85479.1]
GH10+CBM3+CBM22
  OGI70_11830 [WFA87552.1]
GH11
  OGI70_09185 [WFA87056.1]
GH13
  OGI70_08165 [WFA86873.1]
  OGI70_08160 [WFA86872.1]
  OGI70_11390 [WFA88359.1]
  OGI70_11375 (TreC) [WFA87469.1]
  OGI70_26745 [WFA84490.1]
GH13+CBM20
  OGI70_19590 [WFA83221.1]
GH16
  OGI70_08595 [WFA88328.1]
  OGI70_07660 [WFA86782.1]
GH18
  OGI70_29720 [WFA85034.1]
  OGI70_11780 [WFA87544.1]
  OGI70_09830 [WFA87180.1]
  OGI70_18300 [WFA82983.1]
GH23
  OGI70_02425 [WFA85812.1]
  OGI70_14530 [WFA88051.1]
  OGI70_04490 [WFA86199.1]
GH25
  OGI70_18020 [WFA82935.1]
GH27
  OGI70_20345 [WFA83362.1]
  OGI70_09340 [WFA87087.1]
GH28
  OGI70_22510 [WFA83763.1]
GH29
  OGI70_18315 [WFA82986.1]
  OGI70_23515 [WFA83911.1]
  OGI70_23535 [WFA83915.1]
  OGI70_10260 [WFA87260.1]
GH30
  OGI70_10285 [WFA87265.1]
  OGI70_19820 [WFA83266.1]
  OGI70_25480 [WFA84261.1]
GH30+CBM13
  OGI70_01025 [WFA85551.1]
GH31
  OGI70_13515 (YicI) [WFA87866.1]
GH32
  OGI70_00665 [WFA85485.1]
  OGI70_07995 [WFA86842.1]
  OGI70_10655 [WFA87332.1]
GH35
  OGI70_23530 [WFA83914.1]
  OGI70_10685 [WFA87338.1]
GH36
  OGI70_17460 [WFA82831.1]
GH38
  OGI70_15965 (MngB) [WFA82560.1]
  OGI70_30480 [WFA85156.1]
  OGI70_23485 [WFA83906.1]
  OGI70_23635 [WFA83935.1]
  OGI70_30465 [WFA85153.1]
  OGI70_10215 [WFA87251.1]
GH42
  OGI70_13365 [WFA87838.1]
  OGI70_13560 [WFA88387.1]
  OGI70_30800 [WFA85218.1]
  OGI70_01275 [WFA85596.1]
  OGI70_27365 [WFA84609.1]
GH43
  OGI70_10420 [WFA87290.1]
  OGI70_18260 [WFA88444.1]
  OGI70_18240 [WFA88443.1]
  OGI70_18235 [WFA82973.1]
  OGI70_08670 [WFA86962.1]
  OGI70_08260 [WFA86890.1]
  OGI70_07580 [WFA86767.1]
GH43+CBM13
  OGI70_26195 [WFA84390.1]
GH43+CBM22+CBM91
  OGI70_01505 [WFA85640.1]
GH43+CBM32
  OGI70_08675 [WFA86963.1]
GH43+CBM32+CBM42
  OGI70_25440 [WFA84253.1]
GH43+CBM6
  OGI70_09300 [WFA87079.1]
GH43+CBM6+CBM36
  OGI70_01510 [WFA85641.1]
GH43+CBM91
  OGI70_00585 [WFA85470.1]
  OGI70_20240 [WFA83341.1]
  OGI70_18290 [WFA88445.1]
  OGI70_08235 [WFA86886.1]
  OGI70_09295 [WFA87078.1]
GH43+GH43
  OGI70_08325 [WFA86902.1]
  OGI70_14435 [WFA88033.1]
GH48+CBM3
  OGI70_18385 [WFA83000.1]
GH51
  OGI70_18370 [WFA82997.1]
  OGI70_08900 [WFA87003.1]
  OGI70_24135 [WFA84015.1]
  OGI70_10415 [WFA87289.1]
GH52
  OGI70_07210 [WFA86698.1]
GH53
  OGI70_13565 [WFA87874.1]
  OGI70_30325 [WFA88574.1]
GH67
  OGI70_07215 [WFA86699.1]
GH74
  OGI70_17835 [WFA82901.1]
GH74+CBM3
  OGI70_13340 [WFA88383.1]
GH78
  OGI70_03470 [WFA86003.1]
  OGI70_05680 [WFA86418.1]
  OGI70_08090 [WFA86859.1]
GH85
  OGI70_30430 [WFA85148.1]
GH88
  OGI70_22765 [WFA83811.1]
GH94
  OGI70_20160 [WFA83325.1]
  OGI70_27265 [WFA84590.1]
GH95
  OGI70_09105 [WFA87041.1]
  OGI70_29285 [WFA84950.1]
GH105
  OGI70_00300 [WFA85418.1]
  OGI70_25815 [WFA84322.1]
  OGI70_23320 [WFA88498.1]
  OGI70_31055 [WFA85263.1]
  OGI70_11845 [WFA87555.1]
  OGI70_20280 [WFA83349.1]
GH106
  OGI70_07515 [WFA86757.1]
  OGI70_31045 [WFA85261.1]
GH112
  OGI70_20275 (GnpA) [WFA83348.1]
GH113
  OGI70_26270 [WFA84403.1]
GH120
  OGI70_25000 [WFA84171.1]
GH125
  OGI70_18590 [WFA83038.1]
  OGI70_10235 [WFA87255.1]
  OGI70_30470 [WFA85154.1]
GH126
  OGI70_25760 [WFA84313.1]
GH127
  OGI70_08815 [WFA86987.1]
GH130
  OGI70_26240 [WFA84397.1]
  OGI70_26265 [WFA84402.1]
GH146
  OGI70_19655 [WFA83234.1]
GH171
  OGI70_22820 [WFA83821.1]
GHnc
  OGI70_11570 [WFA87503.1]
GT1
  OGI70_23645 [WFA83937.1]
  OGI70_17890 (fragment) [WFA82912.1]
  OGI70_17885 (fragment) [WFA82911.1]
  OGI70_08470 [WFA86927.1]
GT2
  OGI70_17865 [WFA82907.1]
  OGI70_16780 [WFA82714.1]
  OGI70_16240 [WFA82614.1]
  OGI70_10545 [WFA87312.1]
  OGI70_15555 [WFA82483.1]
  OGI70_30900 [WFA85237.1]
  OGI70_29400 [WFA84972.1]
  OGI70_25100 [WFA84191.1]
  OGI70_21985 [WFA83666.1]
  OGI70_17875 [WFA82909.1]
  OGI70_25770 [WFA84314.1]
  OGI70_03520 [WFA86011.1]
  OGI70_10080 [WFA87225.1]
  OGI70_30650 [WFA85189.1]
  OGI70_26535 [WFA84452.1]
  OGI70_25105 [WFA84192.1]
  OGI70_10170 [WFA87243.1]
  OGI70_27545 [WFA84641.1]
  OGI70_30665 [WFA85192.1]
  OGI70_26520 (fragment) [WFA84449.1]
  OGI70_30640 [WFA88578.1]
  OGI70_30645 [WFA85188.1]
  OGI70_30905 [WFA85238.1]
  OGI70_26510 [WFA84447.1]
  OGI70_26515 [WFA84448.1]
GT2+GT2
  OGI70_27995 (fragment) [WFA84725.1]
GT4
  OGI70_00350 [WFA85428.1]
  OGI70_04885 (BshA) [WFA86274.1]
  OGI70_30920 [WFA85241.1]
  OGI70_17880 [WFA82910.1]
  OGI70_30935 [WFA88582.1]
  OGI70_26320 [WFA84412.1]
  OGI70_30875 [WFA85233.1]
  OGI70_13805 [WFA87917.1]
  OGI70_26530 [WFA84451.1]
  OGI70_15995 [WFA82566.1]
GT4+GT4
  OGI70_28005 [WFA84727.1]
GT5
  OGI70_06535 (GlgA) [WFA86575.1]
GT26
  OGI70_23110 [WFA83858.1]
  OGI70_27770 [WFA84684.1]
GT28
  OGI70_02635 (MurG) [WFA85850.1]
  OGI70_17955 [WFA88436.1]
  OGI70_15565 [WFA82485.1]
GT35
  OGI70_11405 [WFA87474.1]
GT51
  OGI70_05940 [WFA86467.1]
  OGI70_03215 [WFA85954.1]
  OGI70_24160 [WFA84020.1]
  OGI70_16885 [WFA82731.1]
GT119
  OGI70_03265 (FtsW) [WFA85964.1]
  OGI70_27600 [WFA84651.1]
  OGI70_27605 [WFA84652.1]
  OGI70_02630 (SpovE) [WFA85849.1]
GTnc
  OGI70_29405 [WFA84973.1]
  OGI70_04335 [WFA86168.1]
  OGI70_17870 [WFA82908.1]
PL1
  OGI70_26225 [WFA84394.1]
  OGI70_01285 [WFA88239.1]
PL3
  OGI70_19925 [WFA83284.1]
PL4
  OGI70_25310 [WFA84229.1]
PL9
  OGI70_03680 [WFA86043.1]
  OGI70_01380 [WFA85616.1]
PL10
  OGI70_13770 (PelA) [WFA87911.1]
PL11
  OGI70_21935 [WFA88484.1]
  OGI70_19025 [WFA88459.1]
PL11+CE12+CE12
  OGI70_08195 [WFA88320.1]
PL33
  OGI70_22775 [WFA83813.1]
PLnc
  OGI70_14720 [WFA88086.1]
  OGI70_13160 (fragment) [WFA88377.1]
CE2
  OGI70_25360 [WFA84238.1]
CE4
  OGI70_20950 [WFA83476.1]
  OGI70_15000 (PdaA) [WFA88139.1]
  OGI70_00115 [WFA85384.1]
  OGI70_13640 [WFA87889.1]
  OGI70_12755 [WFA87725.1]
  OGI70_23660 [WFA83940.1]
  OGI70_06565 [WFA86581.1]
  OGI70_28655 (PdaB) [WFA84848.1]
  OGI70_11195 [WFA87436.1]
  OGI70_01580 [WFA85655.1]
  OGI70_04575 [WFA86216.1]
CE4+CBM36
  OGI70_11965 [WFA87577.1]
CE8
  OGI70_25820 [WFA84323.1]
CE9
  OGI70_31000 (NagA) [WFA85253.1]
CE12
  OGI70_21045 [WFA83495.1]
  OGI70_11280 [WFA87451.1]
CE14
  OGI70_04880 (Bshb1) [WFA86273.1]
CBM9
  OGI70_14440 [WFA88034.1]
CBM22+GH10+CBM9+CBM9
  OGI70_08035 [WFA86850.1]
  OGI70_15080 [WFA88153.1]
CBM32+CBM32+GH81+CBM32+CBM32+CBM32+CBM32
  OGI70_01490 [WFA85638.1]
CBM32+GH53+CBM47
  OGI70_05260 [WFA86346.1]
CBM34+GH13
  OGI70_22070 [WFA83683.1]
  OGI70_06540 [WFA86576.1]
  OGI70_19570 [WFA83217.1]
CBM35
  OGI70_13760 (fragment) [WFA88389.1]
CBM35+GH26+CBM3
  OGI70_06940 [WFA86649.1]
CBM48+GH13
  OGI70_06530 (GlgB) [WFA88301.1]
  OGI70_00320 (PulA) [WFA85422.1]
  OGI70_00325 (PulA) [WFA85423.1]
CBM50
  OGI70_06255 [WFA86525.1]
  OGI70_06560 [WFA86580.1]
  OGI70_25540 [WFA84272.1]
  OGI70_24920 [WFA84155.1]
  OGI70_31280 [WFA85301.1]
  OGI70_22170 [WFA88486.1]
  OGI70_18060 [WFA88438.1]
  OGI70_18150 [WFA82959.1]
CBM50+CBM50
  OGI70_14170 [WFA88395.1]
  OGI70_31415 [WFA85327.1]
CBM54
  OGI70_25960 [WFA84347.1]
  OGI70_16200 [WFA82606.1]
CBM54+GH16+CBM4+CBM4+CBM6+CBM4+CBM4
  OGI70_08565 [WFA86944.1]
CBM63
  OGI70_01090 [WFA85564.1]
CBM66+CBM66+GH32+CBM66+CBM13
  OGI70_07990 [WFA86841.1]
CBM66+GH43
  OGI70_10795 [WFA87358.1]
CBMnc
  OGI70_15780 [WFA82527.1]
  OGI70_18310 [WFA82985.1]
  OGI70_10060 [WFA87221.1]

The entry described above is Paenibacillus amylolyticus SQR-21.